EMBL GEMs Dokdonella immobilis CGMCC 1 7659: Amino Acid Metabolism
Organism: Dokdonella immobilis CGMCC 1 7659
4 reactions and 3 genes.
The model file names no subsystems; reactions are grouped by the subsystem or pathway that their identifiers have in BiGG, VMH, KEGG or MetaCyc, so a group may be only a fragment of its pathway.

1. L-alanine dehydrogenase, EC 1.4.1.1
   L-Alanine + H2O + NAD+ → H+ + NADH + Ammonium + Pyruvate  (cytosol)
   Genes: WP_092407136.1

2. PUTA3, EC 1.2.1.88
   L-Glutamate 5-semialdehyde + H2O + NAD+ → L-Glutamate + 2 H+ + NADH  (cytosol)
   Genes: WP_092406504.1

3. Ornithine transacetylase, EC 2.3.1.35
   N2-Acetyl-L-ornithine + L-Glutamate ⇌ N-Acetyl-L-glutamate + Ornithine  (cytosol)
   Genes: WP_092410880.1

4. Phosphoserine:homoserine phosphotransferase
   L-Homoserine + O-Phospho-L-serine → O-Phospho-L-homoserine + L-Serine  (cytosol)